# LOC104806203 targets

Organism: Tarenaya hassleriana
Source: PlantRegMap
Method: promoter motif matches that lie in conserved elements or pass the FunTFBS conservation filter

Targets with a functional binding site (FunTFBS) (296):
LOC104798539 LOC104798540 LOC104798948 LOC104798953 LOC104799022 LOC104799059 LOC104799220 LOC104799298 LOC104799328 LOC104799501 LOC104799651 LOC104799938 LOC104799966 LOC104799974 LOC104800129 LOC104800176 LOC104800228 LOC104800264 LOC104800285 LOC104800379 LOC104800408 LOC104800519 LOC104800735 LOC104801163 LOC104801195
LOC104801198 LOC104801199 LOC104801337 LOC104801425 LOC104801478 LOC104801946 LOC104802075 LOC104802232 LOC104802251 LOC104802257 LOC104802267 LOC104802306 LOC104802698 LOC104802733 LOC104802982 LOC104803025 LOC104803356 LOC104803391 LOC104803448 LOC104803550 LOC104803564 LOC104803575 LOC104803632 LOC104803767 LOC104803801
LOC104803897 LOC104803901 LOC104804009 LOC104804146 LOC104804161 LOC104804171 LOC104804176 LOC104804256 LOC104804443 LOC104804516 LOC104804622 LOC104804659 LOC104804816 LOC104804819 LOC104804820 LOC104804992 LOC104805124 LOC104805260 LOC104805282 LOC104805295 LOC104805387 LOC104805432 LOC104805445 LOC104805513 LOC104805530
LOC104805656 LOC104805781 LOC104805958 LOC104806106 LOC104806276 LOC104806306 LOC104806356 LOC104806358 LOC104806429 LOC104806526 LOC104806570 LOC104806694 LOC104806705 LOC104806874 LOC104806912 LOC104806953 LOC104807036 LOC104807165 LOC104807247 LOC104807522 LOC104807546 LOC104807552 LOC104807589 LOC104807598 LOC104807611
LOC104807670 LOC104807701 LOC104807815 LOC104807846 LOC104807957 LOC104808152 LOC104808198 LOC104808498 LOC104808692 LOC104808765 LOC104808834 LOC104809017 LOC104809354 LOC104809380 LOC104809442 LOC104809754 LOC104809830 LOC104809834 LOC104809982 LOC104809983 LOC104810025 LOC104810089 LOC104810181 LOC104810279 LOC104810347
LOC104810374 LOC104810502 LOC104810784 LOC104811038 LOC104811086 LOC104811178 LOC104811203 LOC104811521 LOC104811529 LOC104811601 LOC104811617 LOC104811896 LOC104811902 LOC104811965 LOC104812061 LOC104812305 LOC104812311 LOC104812475 LOC104812716 LOC104812890 LOC104812906 LOC104813102 LOC104813184 LOC104813330 LOC104813396
LOC104813565 LOC104813619 LOC104813667 LOC104813686 LOC104813740 LOC104813751 LOC104814203 LOC104814317 LOC104814375 LOC104814376 LOC104814465 LOC104814466 LOC104814486 LOC104814493 LOC104814565 LOC104814737 LOC104814912 LOC104815290 LOC104815375 LOC104815470 LOC104815484 LOC104815531 LOC104815563 LOC104815644 LOC104816054
LOC104816078 LOC104816308 LOC104816330 LOC104816333 LOC104816409 LOC104816422 LOC104816446 LOC104816578 LOC104816650 LOC104816662 LOC104817322 LOC104817323 LOC104817398 LOC104817476 LOC104817526 LOC104817813 LOC104817894 LOC104817927 LOC104818040 LOC104818046 LOC104818262 LOC104818327 LOC104818328 LOC104818340 LOC104818670
LOC104818715 LOC104818736 LOC104818853 LOC104818901 LOC104818902 LOC104818914 LOC104818971 LOC104818976 LOC104819072 LOC104819254 LOC104819350 LOC104819402 LOC104819409 LOC104819507 LOC104819560 LOC104819800 LOC104819843 LOC104819849 LOC104820423 LOC104820612 LOC104820672 LOC104820750 LOC104820830 LOC104820874 LOC104820988
LOC104820993 LOC104820998 LOC104821011 LOC104821210 LOC104821447 LOC104821595 LOC104821625 LOC104821751 LOC104821805 LOC104821858 LOC104821904 LOC104821921 LOC104822271 LOC104822354 LOC104822567 LOC104822753 LOC104822802 LOC104822943 LOC104822994 LOC104823066 LOC104823175 LOC104823241 LOC104823322 LOC104823323 LOC104823637
LOC104824008 LOC104824025 LOC104824175 LOC104824189 LOC104824223 LOC104824308 LOC104824376 LOC104824402 LOC104824461 LOC104824462 LOC104824469 LOC104824617 LOC104824761 LOC104824873 LOC104824877 LOC104824887 LOC104824913 LOC104824959 LOC104825007 LOC104825056 LOC104825108 LOC104825193 LOC104825381 LOC104825665 LOC104826033
LOC104826293 LOC104826294 LOC104826645 LOC104826675 LOC104826769 LOC104826784 LOC104826832 LOC104826975 LOC104827070 LOC104827082 LOC104827118 LOC104827120 LOC104827123 LOC104827131 LOC104827172 LOC104827173 LOC104827198 LOC104827199 LOC104827642 LOC104827687 LOC104827750

Targets with a motif in a conserved element (269):
LOC104798343 LOC104798586 LOC104798643 LOC104798715 LOC104798840 LOC104798979 LOC104799192 LOC104799425 LOC104799461 LOC104799609 LOC104799702 LOC104799737 LOC104799852 LOC104800209 LOC104800217 LOC104800262 LOC104800613 LOC104800834 LOC104801011 LOC104801385 LOC104801386 LOC104801393 LOC104802042 LOC104802115 LOC104802129
LOC104802131 LOC104802182 LOC104802193 LOC104802350 LOC104802478 LOC104802599 LOC104802605 LOC104802833 LOC104802957 LOC104802978 LOC104803022 LOC104803168 LOC104803183 LOC104803235 LOC104803249 LOC104803252 LOC104803975 LOC104804046 LOC104804338 LOC104804365 LOC104804817 LOC104805199 LOC104805354 LOC104805385 LOC104805531
LOC104805770 LOC104805986 LOC104806234 LOC104806390 LOC104806446 LOC104806507 LOC104806520 LOC104806654 LOC104806719 LOC104806829 LOC104806855 LOC104807068 LOC104807078 LOC104807223 LOC104807275 LOC104807500 LOC104807571 LOC104807600 LOC104807649 LOC104807843 LOC104807914 LOC104807951 LOC104808089 LOC104808350 LOC104808403
LOC104808410 LOC104808555 LOC104808605 LOC104808699 LOC104808951 LOC104809050 LOC104809111 LOC104809201 LOC104809291 LOC104809329 LOC104809362 LOC104809412 LOC104809423 LOC104809436 LOC104809829 LOC104810007 LOC104810071 LOC104810109 LOC104810121 LOC104810122 LOC104810246 LOC104810326 LOC104810412 LOC104810437 LOC104810438
LOC104810566 LOC104810584 LOC104810740 LOC104810765 LOC104810782 LOC104810815 LOC104810883 LOC104810884 LOC104810967 LOC104811393 LOC104811472 LOC104811530 LOC104811693 LOC104811804 LOC104811805 LOC104811838 LOC104811863 LOC104811956 LOC104812373 LOC104812384 LOC104812407 LOC104812439 LOC104812481 LOC104812573 LOC104812598
LOC104812814 LOC104812818 LOC104812842 LOC104812845 LOC104812956 LOC104812962 LOC104813128 LOC104813138 LOC104813156 LOC104813483 LOC104813564 LOC104813568 LOC104813579 LOC104813699 LOC104814007 LOC104814332 LOC104814339 LOC104814341 LOC104814531 LOC104814706 LOC104814755 LOC104814875 LOC104814876 LOC104815133 LOC104815308
LOC104815537 LOC104815608 LOC104815693 LOC104815900 LOC104816101 LOC104816108 LOC104816196 LOC104816377 LOC104816539 LOC104816739 LOC104816746 LOC104817024 LOC104817026 LOC104817154 LOC104817164 LOC104817173 LOC104817427 LOC104817429 LOC104817430 LOC104817470 LOC104817557 LOC104817652 LOC104817692 LOC104817693 LOC104817705
LOC104817823 LOC104817966 LOC104818222 LOC104818253 LOC104818359 LOC104818407 LOC104818683 LOC104818798 LOC104818801 LOC104818802 LOC104818867 LOC104819157 LOC104819260 LOC104819268 LOC104819368 LOC104819441 LOC104819475 LOC104819535 LOC104819683 LOC104819805 LOC104819917 LOC104820298 LOC104820299 LOC104820415 LOC104820523
LOC104820561 LOC104820752 LOC104820816 LOC104820871 LOC104820916 LOC104820990 LOC104820994 LOC104821025 LOC104821250 LOC104821626 LOC104821792 LOC104821801 LOC104822079 LOC104822430 LOC104822809 LOC104822970 LOC104822997 LOC104823009 LOC104823040 LOC104823046 LOC104823206 LOC104823208 LOC104823272 LOC104823362 LOC104823971
LOC104824037 LOC104824058 LOC104824060 LOC104824144 LOC104824266 LOC104824267 LOC104824302 LOC104824384 LOC104824465 LOC104824532 LOC104824645 LOC104824739 LOC104824872 LOC104825172 LOC104825279 LOC104825471 LOC104825571 LOC104825579 LOC104825758 LOC104825910 LOC104825988 LOC104826176 LOC104826272 LOC104826302 LOC104826334
LOC104826362 LOC104826484 LOC104826751 LOC104826752 LOC104826936 LOC104826988 LOC104827026 LOC104827068 LOC104827133 LOC104827252 LOC104827335 LOC104827346 LOC104827448 LOC104827590 LOC104827631 LOC104827695 TRNAK-CUU TRNAV-AAC TRNAW-CCA

Product: beta-amylase 8
